One subsystem of AGORA2 Haemophilus parainfluenzae 215035 2 ISO5, a genome-scale metabolic model of Haemophilus parainfluenzae 215035 2 ISO5, version 2.01: 135 reactions and 104 genes.
Reactions are grouped by the subsystem they have in other AGORA2 strains.

1. Demand for ATP, Cytosolic
   ATP + H2O => ADP + H+ + phosphate  (cytoplasm)

2. DNA replication
   => DNA replication  (cytoplasm)
   Genes: Haemophilus_parainfluenzae_215035_2_ISO5__.RAST.CDS.1464 and unknown gene and (Haemophilus_parainfluenzae_215035_2_ISO5__.RAST.CDS.1139 or Haemophilus_parainfluenzae_215035_2_ISO5__.RAST.CDS.1099) and Haemophilus_parainfluenzae_215035_2_ISO5__.RAST.CDS.1734 and Haemophilus_parainfluenzae_215035_2_ISO5__.RAST.CDS.1140 and Haemophilus_parainfluenzae_215035_2_ISO5__.RAST.CDS.1459 and unknown gene and Haemophilus_parainfluenzae_215035_2_ISO5__.RAST.CDS.477 and unknown genes and Haemophilus_parainfluenzae_215035_2_ISO5__.RAST.CDS.842 and unknown gene and Haemophilus_parainfluenzae_215035_2_ISO5__.RAST.CDS.556 and Haemophilus_parainfluenzae_215035_2_ISO5__.RAST.CDS.554 and unknown gene and Haemophilus_parainfluenzae_215035_2_ISO5__.RAST.CDS.1358 and Haemophilus_parainfluenzae_215035_2_ISO5__.RAST.CDS.1066 and (Haemophilus_parainfluenzae_215035_2_ISO5__.RAST.CDS.1790 or Haemophilus_parainfluenzae_215035_2_ISO5__.RAST.CDS.169) and Haemophilus_parainfluenzae_215035_2_ISO5__.RAST.CDS.29 and unknown gene and Haemophilus_parainfluenzae_215035_2_ISO5__.RAST.CDS.1798 and Haemophilus_parainfluenzae_215035_2_ISO5__.RAST.CDS.500 and Haemophilus_parainfluenzae_215035_2_ISO5__.RAST.CDS.1560

3. Protein biosynthesis
   => Protein biosynthesis  (cytoplasm)
   Genes: Haemophilus_parainfluenzae_215035_2_ISO5__.RAST.CDS.1156 and Haemophilus_parainfluenzae_215035_2_ISO5__.RAST.CDS.347 and unknown gene and (Haemophilus_parainfluenzae_215035_2_ISO5__.RAST.CDS.1883 or Haemophilus_parainfluenzae_215035_2_ISO5__.RAST.CDS.1884) and Haemophilus_parainfluenzae_215035_2_ISO5__.RAST.CDS.852 and (Haemophilus_parainfluenzae_215035_2_ISO5__.RAST.CDS.1752 or Haemophilus_parainfluenzae_215035_2_ISO5__.RAST.CDS.1294) and Haemophilus_parainfluenzae_215035_2_ISO5__.RAST.CDS.333 and Haemophilus_parainfluenzae_215035_2_ISO5__.RAST.CDS.345 and Haemophilus_parainfluenzae_215035_2_ISO5__.RAST.CDS.360 and Haemophilus_parainfluenzae_215035_2_ISO5__.RAST.CDS.1155 and Haemophilus_parainfluenzae_215035_2_ISO5__.RAST.CDS.344 and Haemophilus_parainfluenzae_215035_2_ISO5__.RAST.CDS.349 and unknown gene and Haemophilus_parainfluenzae_215035_2_ISO5__.RAST.CDS.929 and Haemophilus_parainfluenzae_215035_2_ISO5__.RAST.CDS.529 and Haemophilus_parainfluenzae_215035_2_ISO5__.RAST.CDS.1709 and Haemophilus_parainfluenzae_215035_2_ISO5__.RAST.CDS.342 and Haemophilus_parainfluenzae_215035_2_ISO5__.RAST.CDS.311 and Haemophilus_parainfluenzae_215035_2_ISO5__.RAST.CDS.1641 and Haemophilus_parainfluenzae_215035_2_ISO5__.RAST.CDS.507 and unknown gene and Haemophilus_parainfluenzae_215035_2_ISO5__.RAST.CDS.352 and Haemophilus_parainfluenzae_215035_2_ISO5__.RAST.CDS.1552 and Haemophilus_parainfluenzae_215035_2_ISO5__.RAST.CDS.1115 and Haemophilus_parainfluenzae_215035_2_ISO5__.RAST.CDS.1138 and Haemophilus_parainfluenzae_215035_2_ISO5__.RAST.CDS.1265 and Haemophilus_parainfluenzae_215035_2_ISO5__.RAST.CDS.336 and Haemophilus_parainfluenzae_215035_2_ISO5__.RAST.CDS.1882 and Haemophilus_parainfluenzae_215035_2_ISO5__.RAST.CDS.350 and Haemophilus_parainfluenzae_215035_2_ISO5__.RAST.CDS.341 and Haemophilus_parainfluenzae_215035_2_ISO5__.RAST.CDS.1631 and Haemophilus_parainfluenzae_215035_2_ISO5__.RAST.CDS.334 and Haemophilus_parainfluenzae_215035_2_ISO5__.RAST.CDS.351 and Haemophilus_parainfluenzae_215035_2_ISO5__.RAST.CDS.356 and Haemophilus_parainfluenzae_215035_2_ISO5__.RAST.CDS.1823 and Haemophilus_parainfluenzae_215035_2_ISO5__.RAST.CDS.948 and (Haemophilus_parainfluenzae_215035_2_ISO5__.RAST.CDS.355 or Haemophilus_parainfluenzae_215035_2_ISO5__.RAST.CDS.1261) and Haemophilus_parainfluenzae_215035_2_ISO5__.RAST.CDS.1864 and Haemophilus_parainfluenzae_215035_2_ISO5__.RAST.CDS.1628 and Haemophilus_parainfluenzae_215035_2_ISO5__.RAST.CDS.1718 and Haemophilus_parainfluenzae_215035_2_ISO5__.RAST.CDS.337 and Haemophilus_parainfluenzae_215035_2_ISO5__.RAST.CDS.238 and Haemophilus_parainfluenzae_215035_2_ISO5__.RAST.CDS.1701 and (Haemophilus_parainfluenzae_215035_2_ISO5__.RAST.CDS.759 or Haemophilus_parainfluenzae_215035_2_ISO5__.RAST.CDS.1260) and Haemophilus_parainfluenzae_215035_2_ISO5__.RAST.CDS.1264 and Haemophilus_parainfluenzae_215035_2_ISO5__.RAST.CDS.346 and Haemophilus_parainfluenzae_215035_2_ISO5__.RAST.CDS.357 and Haemophilus_parainfluenzae_215035_2_ISO5__.RAST.CDS.1888 and Haemophilus_parainfluenzae_215035_2_ISO5__.RAST.CDS.1084 and Haemophilus_parainfluenzae_215035_2_ISO5__.RAST.CDS.784 and Haemophilus_parainfluenzae_215035_2_ISO5__.RAST.CDS.1822 and Haemophilus_parainfluenzae_215035_2_ISO5__.RAST.CDS.1797 and Haemophilus_parainfluenzae_215035_2_ISO5__.RAST.CDS.1773 and Haemophilus_parainfluenzae_215035_2_ISO5__.RAST.CDS.954 and Haemophilus_parainfluenzae_215035_2_ISO5__.RAST.CDS.580 and Haemophilus_parainfluenzae_215035_2_ISO5__.RAST.CDS.353 and Haemophilus_parainfluenzae_215035_2_ISO5__.RAST.CDS.335 and Haemophilus_parainfluenzae_215035_2_ISO5__.RAST.CDS.1877 and Haemophilus_parainfluenzae_215035_2_ISO5__.RAST.CDS.348 and Haemophilus_parainfluenzae_215035_2_ISO5__.RAST.CDS.1553 and Haemophilus_parainfluenzae_215035_2_ISO5__.RAST.CDS.340 and Haemophilus_parainfluenzae_215035_2_ISO5__.RAST.CDS.781 and Haemophilus_parainfluenzae_215035_2_ISO5__.RAST.CDS.259 and Haemophilus_parainfluenzae_215035_2_ISO5__.RAST.CDS.783 and Haemophilus_parainfluenzae_215035_2_ISO5__.RAST.CDS.127 and Haemophilus_parainfluenzae_215035_2_ISO5__.RAST.CDS.339 and Haemophilus_parainfluenzae_215035_2_ISO5__.RAST.CDS.1878 and Haemophilus_parainfluenzae_215035_2_ISO5__.RAST.CDS.430 and Haemophilus_parainfluenzae_215035_2_ISO5__.RAST.CDS.343 and unknown gene and Haemophilus_parainfluenzae_215035_2_ISO5__.RAST.CDS.288 and Haemophilus_parainfluenzae_215035_2_ISO5__.RAST.CDS.1736 and unknown gene and Haemophilus_parainfluenzae_215035_2_ISO5__.RAST.CDS.358 and Haemophilus_parainfluenzae_215035_2_ISO5__.RAST.CDS.338 and Haemophilus_parainfluenzae_215035_2_ISO5__.RAST.CDS.273 and Haemophilus_parainfluenzae_215035_2_ISO5__.RAST.CDS.1085

4. RNA transcription
   => RNA transcription  (cytoplasm)
   Genes: Haemophilus_parainfluenzae_215035_2_ISO5__.RAST.CDS.359 and Haemophilus_parainfluenzae_215035_2_ISO5__.RAST.CDS.1137 and Haemophilus_parainfluenzae_215035_2_ISO5__.RAST.CDS.1307 and unknown gene and Haemophilus_parainfluenzae_215035_2_ISO5__.RAST.CDS.1825 and Haemophilus_parainfluenzae_215035_2_ISO5__.RAST.CDS.982 and Haemophilus_parainfluenzae_215035_2_ISO5__.RAST.CDS.1799 and (Haemophilus_parainfluenzae_215035_2_ISO5__.RAST.CDS.1295 or Haemophilus_parainfluenzae_215035_2_ISO5__.RAST.CDS.1753) and unknown gene and Haemophilus_parainfluenzae_215035_2_ISO5__.RAST.CDS.1826 and unknown gene and Haemophilus_parainfluenzae_215035_2_ISO5__.RAST.CDS.1178 and unknown gene

Boundary reactions, cytoplasm, leaves the system: 5-deoxyribose; 5-Methylthio-D-ribose; glycolaldehyde.

Boundary reactions, cytoplasm, both ways: 4,5-dihydroxy-2,3-pentanedione; Produced biomass.

Boundary reactions, extracellular, both ways: meso-2,6-Diaminoheptanedioate; 4-Aminobenzoate; Acetate; N-acetyl-D-glucosamine; Adenine; Adenosine; Adenosylcobalamin; 2-Oxoglutarate; L-alanyl-L-aspartate; L-alanyl-L-glutamine; L-alanyl-L-glutamate; L-alanylglycine; L-alanyl-L-histidine; L-alanyl-L-leucine; L-alanyl-L-threonine; Arbutin; L-arginine; L-asparagine; L-aspartate; calcium(2+); Cob(I)alamin; Cob(II)alamin; Cadmium; L-cysteinylglycine; Choline; Citrate; Chloride; Carbon dioxide; Co2+; Cu2+; L-cysteine; Cytidine; 2-deoxyadenosine; Deoxycytidine; Deoxyguanosine; Deoxyinosine; Deoxyuridine; Fe2+; Fe3+; Ferrichrome; Folate; Formate; D-Fructose; Fumarate; D-Galactose; galactitol; D-Glucosamine; glycolaldehyde; D-glucose; L-glutamine; L-glutamate; Glycyl-L-asparagine; Glycyl-L-aspartate; Glycerol; Glycerol 3-phosphate; Gly-Cys; Glycyl-L-glutamine; Glycyl-L-glutamate; Glycylleucine; Glycyl-L-methionine; Glycylphenylalanine; Glycylproline; Glycyl-L-tyrosine; Guanine; proton; Water; Hydrogen sulfide; Hexadecanoate (n-C16:0); L-histidine; Hypoxanthine; L-isoleucine; Indole; Inosine; potassium; L-lactate; L-leucine; L-lysine; L-malate; Maltose; D-Mannose; D-Methionine; L-methionine; L-methionyl-L-alanine; L-methionine-R-sulfoxide; L-Methionine Sulfoxide; magnesium; Mn2+; D-Mannitol; Nitrous oxide; Sodium; Ammonium; NMN; Nitric oxide; Nitrate; O2; octadecanoate (n-C18:0); Ornithine; L-phenylalanine; Protoheme; hydrogenphosphate; (R)-Pantothenate; Diphosphate; Phenylpropanoate; L-proline; Putrescine; Pyridoxine; Salicin; D-glucitol; L-serine; Siroheme; sulfate; Spermidine; Succinate; Sucrose; Taurine; Thiamin; Thymidine; Trehalose; L-tryptophan; tetradecanoate (n-C14:0); L-tyrosine; uracil; Uridine; L-valine; Xanthine; Zinc.

Subsystem: Exchange/demand reaction